# Biotin metabolism - Bradyrhizobium huanghuaihaiense CB3035
KEGG pathway bhua00780
Organism: Bradyrhizobium huanghuaihaiense CB3035
Projected from a reference pathway through KEGG orthologs, so not all of it need apply to this organism.
Only part of this genome's gene assignments is listed here.
Class: Metabolism > Metabolism of cofactors and vitamins

Reactions
Malonyl-[acp] methyl ester => 3-Ketoglutaryl-[acp] methyl ester. Malonyl-[acp] methyl ester + Malonyl-[acyl-carrier protein] <=> 3-Ketoglutaryl-[acp] methyl ester + CO2 + Acyl-carrier protein (R10115, EC 2.3.1.41). Catalysed by 3-oxoacyl-[acyl-carrier-protein] synthase I: fabB (N2603_00295).
Enoylglutaryl-[acp] methyl ester => Glutaryl-[acp] methyl ester. Enoylglutaryl-[acp] methyl ester + NADPH + H+ <=> Glutaryl-[acp] methyl ester + NADP+ (R10118, EC 1.3.1.10). Catalysed by enoyl-[acyl-carrier protein] reductase I: fabI (N2603_00285), fabI (N2603_28615), fabI (N2603_33220).
Glutaryl-[acp] methyl ester => 3-Ketopimeloyl-[acp] methyl ester. Glutaryl-[acp] methyl ester + Malonyl-[acyl-carrier protein] <=> 3-Ketopimeloyl-[acp] methyl ester + CO2 + Acyl-carrier protein (R10119, EC 2.3.1.41). Catalysed by 3-oxoacyl-[acyl-carrier-protein] synthase I: fabB.
Enoylpimeloyl-[acp] methyl ester => Pimeloyl-[acyl-carrier protein] methyl ester. Enoylpimeloyl-[acp] methyl ester + NADPH + H+ <=> Pimeloyl-[acyl-carrier protein] methyl ester + NADP+ (R10122, EC 1.3.1.10). Catalysed by enoyl-[acyl-carrier protein] reductase I: fabI.
7,8-Diaminononanoate => Dethiobiotin. ATP + 7,8-Diaminononanoate + CO2 <=> ADP + Orthophosphate + Dethiobiotin (R03182, EC 6.3.3.3). Catalysed by dethiobiotin synthetase: bioD (N2603_37250).
8-Amino-7-(carboxyamino)nonanoate => Dethiobiotin. 8-Amino-7-(carboxyamino)nonanoate + ATP <=> Dethiobiotin + ADP + Orthophosphate (R12934, EC 6.3.3.3). Catalysed by dethiobiotin synthetase: bioD.
